# Protein homeostasis > proteolysis > metallopeptidase activities > aminopeptidase activities > M24-class methionyl aminopeptidase (MAP1)

Organism: Elaeis guineensis
Source: MapMan bin assignment (PLAZA 5.0)

Genes assigned to this bin (4):
- p5.00_sc00010_p0172
- p5.00_sc00101_p0007
- p5.00_sc00107_p0026
- p5.00_sc00348_p0014

Identifier: 19.4.5.6.1
Parent bin: Protein homeostasis > proteolysis > metallopeptidase activities > aminopeptidase activities
